GMP biosynthesis in Cellulosimicrobium cellulans F16

Class: Purine metabolism. Proteins placed by automatic annotation (unreviewed entries).

Sub-pathway: GMP from XMP (L-Gln route)
Step 1 of 1: GMP synthase (glutamine-hydrolyzing) (EC 6.3.5.2). Genes: guaA (M768_05615, A0A0M0FCT6)
  XMP + L-glutamine + ATP + H2O = GMP + L-glutamate + AMP + diphosphate + 2 H(+) [RHEA:11680]
